Organism: Solanum lycopersicum

Receptors in cell-cell communication lists:
- K4CUG9: listed by PlantPhoneDB; from orthologs
- K4CUH0: listed by PlantPhoneDB; from orthologs
- K4CUH1: listed by PlantPhoneDB; from orthologs

Ligand: K4C0V7